Glycerophospholipid metabolism in Anabaena cylindrica PCC 7122
Subsystem of EMBL GEMs Anabaena cylindrica PCC 7122, a genome-scale metabolic model of Anabaena cylindrica PCC 7122. It holds 88 reactions and 13 genes.
The model file names no subsystems; reactions are grouped by the subsystem or pathway that their identifiers have in BiGG, VMH, KEGG or MetaCyc, so a group may be only a fragment of its pathway.

1. Acyl-(acyl carrier protein):phosphate acyltransferase (C12:0)
   Dodecanoyl-ACP (n-C12:0ACP) + H+ + Phosphate => Acyl carrier protein + Dodecanoly-phosphate (n-C12:0)  (cytosol)
   Genes: WP_015217127.1

2. Acylphosphatase (C12:0)
   Dodecanoly-phosphate (n-C12:0) + H2O => Dodecanoate (n-C12:0) + 2 H+ + Phosphate  (cytosol)
   Genes: WP_015216304.1

3. 2-acyl-glycerophospho-ethanolamine acyltransferase (n-C12:0)
   2-Acyl-sn-glycero-3-phosphoethanolamine (n-C12:0) + ATP + Dodecanoate (n-C12:0) => AMP + Phosphatidylethanolamine (didodecanoyl, n-C12:0) + Diphosphate  (cytosol)
   Genes: WP_015213965.1 or WP_042465968.1

4. Acyl-(acyl carrier protein):phosphate acyltransferase (C14:0)
   H+ + Myristoyl-ACP (n-C14:0ACP) + Phosphate => Acyl carrier protein + Tetradecanoyl-phosphate (n-C14:0)  (cytosol)
   Genes: WP_015217127.1

5. Acylphosphatase (C14:0)
   H2O + Tetradecanoyl-phosphate (n-C14:0) => 2 H+ + Phosphate + Tetradecanoate (n-C14:0)  (cytosol)
   Genes: WP_015216304.1

6. 2-acyl-glycerophospho-ethanolamine acyltransferase (n-C14:0)
   2-Acyl-sn-glycero-3-phosphoethanolamine (n-C14:0) + ATP + Tetradecanoate (n-C14:0) => AMP + Phosphatidylethanolamine (ditetradecanoyl, n-C14:0) + Diphosphate  (cytosol)
   Genes: WP_015213965.1 or WP_042465968.1

7. Acyl-(acyl carrier protein):phosphate acyltransferase (C14:1)
   H+ + Phosphate + Cis-tetradec-7-enoyl-[acyl-carrier protein] (n-C14:1) => Acyl carrier protein + Tetradecanoyl-phosphate (n-C14:1)  (cytosol)
   Genes: WP_015217127.1

8. Acyl-phosphate:glycerol-3-phosphate acyltransferase (C14:1)
   Glycerol 3-phosphate + Tetradecanoyl-phosphate (n-C14:1) => 1-tetradec-7-enoyl-sn-glycerol 3-phosphate + H+ + Phosphate  (cytosol)

9. 1-tetradec-7-enoyl-sn-glycerol 3-phosphate O-acyltransferase (n-C14:1), EC 2.3.1.51
   1-tetradec-7-enoyl-sn-glycerol 3-phosphate + Cis-tetradec-7-enoyl-[acyl-carrier protein] (n-C14:1) => Acyl carrier protein + 1,2-ditetradec-7-enoyl-sn-glycerol 3-phosphate  (cytosol)
   Genes: WP_042465968.1

10. Acylphosphatase (C14:1)
   H2O + Tetradecanoyl-phosphate (n-C14:1) => 2 H+ + Phosphate + Tetradecenoate (n-C14:1)  (cytosol)
   Genes: WP_015216304.1

11. 2-acyl-glycerophospho-ethanolamine acyltransferase (n-C14:1)
   2-Acyl-sn-glycero-3-phosphoethanolamine (n-C14:1) + ATP + Tetradecenoate (n-C14:1) => AMP + Phosphatidylethanolamine (ditetradec-7-enoyl, n-C14:1) + Diphosphate  (cytosol)
   Genes: WP_015213965.1 or WP_042465968.1

12. Acyl-(acyl carrier protein):phosphate acyltransferase (C16:0)
   H+ + Palmitoyl-ACP (n-C16:0ACP) + Phosphate => Acyl carrier protein + Hexadecanoyl-phosphate (n-C16:0)  (cytosol)
   Genes: WP_015217127.1

13. Acylphosphatase (C16:0)
   H2O + Hexadecanoyl-phosphate (n-C16:0) => 2 H+ + Hexadecanoate (n-C16:0) + Phosphate  (cytosol)
   Genes: WP_015216304.1

14. 2-acyl-glycerophospho-ethanolamine acyltransferase (n-C16:0), EC 2.3.1.40
   2-Acyl-sn-glycero-3-phosphoethanolamine (n-C16:0) + ATP + Hexadecanoate (n-C16:0) => AMP + Phosphatidylethanolamine (dihexadecanoyl, n-C16:0) + Diphosphate  (cytosol)
   Genes: WP_015213965.1 or WP_042465968.1

15. 2-acyl-glycerophospho-glycerol acyltransferase (n-C16:0)
   2-Acyl-sn-glycero-3-phosphoglycerol (n-C16:0) + ATP + Hexadecanoate (n-C16:0) => AMP + Phosphatidylglycerol (dihexadecanoyl, n-C16:0) + Diphosphate  (cytosol)
   Genes: WP_015213965.1 or WP_042465968.1

16. Acyl-(acyl carrier protein):phosphate acyltransferase (C16:1)
   H+ + Cis-hexadec-9-enoyl-[acyl-carrier protein] (n-C16:1) + Phosphate => Acyl carrier protein + Hexadecanoyl-phosphate (n-C16:1)  (cytosol)
   Genes: WP_015217127.1

17. Acylphosphatase (C16:1)
   H2O + Hexadecanoyl-phosphate (n-C16:1) => 2 H+ + Hexadecenoate (n-C16:1) + Phosphate  (cytosol)
   Genes: WP_015216304.1

18. Acyl-(acyl carrier protein):phosphate acyltransferase (C18:0)
   H+ + Octadecanoyl-ACP (n-C18:0ACP) + Phosphate => Acyl carrier protein + Octadecanoyl-phosphate (n-C18:0)  (cytosol)
   Genes: WP_015217127.1

19. Acylphosphatase (C18:0)
   H2O + Octadecanoyl-phosphate (n-C18:0) => 2 H+ + Octadecanoate (n-C18:0) + Phosphate  (cytosol)
   Genes: WP_015216304.1

20. 2-acyl-glycerophospho-ethanolamine acyltransferase (n-C18:0), EC 2.3.1.40
   2-Acyl-sn-glycero-3-phosphoethanolamine (n-C18:0) + ATP + Octadecanoate (n-C18:0) => AMP + Phosphatidylethanolamine (dioctadecanoyl, n-C18:0) + Diphosphate  (cytosol)
   Genes: WP_015213965.1 or WP_042465968.1

21. 2-acyl-glycerophospho-glycerol acyltransferase (n-C18:0)
   2-Acyl-sn-glycero-3-phosphoglycerol (n-C18:0) + ATP + Octadecanoate (n-C18:0) => AMP + Phosphatidylglycerol (dioctadecanoyl, n-C18:0) + Diphosphate  (cytosol)
   Genes: WP_015213965.1 or WP_042465968.1

22. Acyl-(acyl carrier protein):phosphate acyltransferase (C18:1)
   H+ + Cis-octadec-11-enoyl-[acyl-carrier protein] (n-C18:1) + Phosphate => Acyl carrier protein + Octadecanoyl-phosphate (n-C18:1)  (cytosol)
   Genes: WP_015217127.1

23. Acylphosphatase (C18:1)
   H2O + Octadecanoyl-phosphate (n-C18:1) => 2 H+ + Octadecenoate (n-C18:1) + Phosphate  (cytosol)
   Genes: WP_015216304.1

24. 2-acyl-glycerophospho-ethanolamine acyltransferase (n-C18:1)
   2-Acyl-sn-glycero-3-phosphoethanolamine (n-C18:1) + ATP + Octadecenoate (n-C18:1) => AMP + Phosphatidylethanolamine (dioctadec-11-enoyl, n-C18:1) + Diphosphate  (cytosol)
   Genes: WP_015213965.1 or WP_042465968.1

25. Diacylglycerol kinase (n-C16:0), EC 2.7.1.107
   1,2-Diacyl-sn-glycerol (dihexadecanoyl, n-C16:0) + ATP => ADP + H+ + 1,2-dihexadecanoyl-sn-glycerol 3-phosphate  (cytosol)
   Genes: WP_015216636.1

26. CDP-diacylglycerol synthetase (n-C16:0), EC 2.7.7.41
   CTP + H+ + 1,2-dihexadecanoyl-sn-glycerol 3-phosphate => CDP-1,2-dihexadecanoylglycerol + Diphosphate  (cytosol)
   Genes: WP_015214728.1

27. Phosphatidylglycerol synthase (n-C16:0), EC 2.7.8.5
   CDP-1,2-dihexadecanoylglycerol + Glycerol 3-phosphate => CMP + H+ + Phosphatidylglycerophosphate (dihexadecanoyl, n-C16:0)  (cytosol)
   Genes: WP_042465853.1

28. Phosphatidylserine syntase (n-C16:0), EC 2.7.8.8
   CDP-1,2-dihexadecanoylglycerol + L-Serine => CMP + H+ + Phosphatidylserine (dihexadecanoyl, n-C16:0)  (cytosol)

29. Phosphatidylserine decarboxylase (n-C16:0), EC 4.1.1.65
   H+ + Phosphatidylserine (dihexadecanoyl, n-C16:0) => CO2 + Phosphatidylethanolamine (dihexadecanoyl, n-C16:0)  (cytosol)

30. Diacylglycerol kinase (n-C16:1)
   1,2-Diacyl-sn-glycerol (dihexadec-9-enoyl, n-C16:1) + ATP => ADP + H+ + 1,2-dihexadec-9-enoyl-sn-glycerol 3-phosphate  (cytosol)
   Genes: WP_015216636.1

31. CDP-diacylglycerol synthetase (n-C16:1), EC 2.7.7.41
   CTP + H+ + 1,2-dihexadec-9-enoyl-sn-glycerol 3-phosphate => CDP-1,2-dihexadec-9-enoylglycerol + Diphosphate  (cytosol)
   Genes: WP_015214728.1

32. Phosphatidylglycerol synthase (n-C16:1), EC 2.7.8.5
   CDP-1,2-dihexadec-9-enoylglycerol + Glycerol 3-phosphate => CMP + H+ + Phosphatidylglycerophosphate (dihexadec-9-enoyl, n-C16:1)  (cytosol)
   Genes: WP_042465853.1

33. Phosphatidylglycerol phosphate phosphatase (n-C16:1), EC 3.1.3.27
   H2O + Phosphatidylglycerophosphate (dihexadec-9-enoyl, n-C16:1) => Phosphatidylglycerol (dihexadec-9-enoyl, n-C16:1) + Phosphate  (cytosol)

34. Diacylglycerol kinase (n-C18:0)
   1,2-Diacyl-sn-glycerol (dioctadecanoyl, n-C18:0) + ATP => ADP + H+ + 1,2-dioctadecanoyl-sn-glycerol 3-phosphate  (cytosol)
   Genes: WP_015216636.1

35. CDP-diacylglycerol synthetase (n-C18:0), EC 2.7.7.41
   CTP + H+ + 1,2-dioctadecanoyl-sn-glycerol 3-phosphate => CDP-1,2-dioctadecanoylglycerol + Diphosphate  (cytosol)
   Genes: WP_015214728.1

36. Phosphatidylglycerol synthase (n-C18:0), EC 2.7.8.5
   CDP-1,2-dioctadecanoylglycerol + Glycerol 3-phosphate => CMP + H+ + Phosphatidylglycerophosphate (dioctadecanoyl, n-C18:0)  (cytosol)
   Genes: WP_042465853.1

37. Phosphatidylserine syntase (n-C18:0), EC 2.7.8.8
   CDP-1,2-dioctadecanoylglycerol + L-Serine => CMP + H+ + Phosphatidylserine (dioctadecanoyl, n-C18:0)  (cytosol)

38. Phosphatidylserine decarboxylase (n-C18:0), EC 4.1.1.65
   H+ + Phosphatidylserine (dioctadecanoyl, n-C18:0) => CO2 + Phosphatidylethanolamine (dioctadecanoyl, n-C18:0)  (cytosol)

39. Lysophospholipase L2 (2-acylglycerophosphotidate, n-C12:0), EC 3.1.1.5
   2-dodecanoyl-sn-glycerol 3-phosphate + H2O => Dodecanoate (n-C12:0) + Glycerol 3-phosphate + 2 H+  (cytosol)

40. Glycerol-3-phosphate acyltransferase (C12:0), EC 2.3.1.15
   Dodecanoyl-ACP (n-C12:0ACP) + Glycerol 3-phosphate => 1-dodecanoyl-sn-glycerol 3-phosphate + Acyl carrier protein  (cytosol)
   Genes: WP_015217127.1

41. 1-tetradecanoyl-sn-glycerol 3-phosphate O-acyltransferase (n-C12:0), EC 2.3.1.51
   1-dodecanoyl-sn-glycerol 3-phosphate + Dodecanoyl-ACP (n-C12:0ACP) => Acyl carrier protein + 1,2-didodecanoyl-sn-glycerol 3-phosphate  (cytosol)
   Genes: WP_042465968.1

42. Glycerol-3-phosphate acyltransferase (C14:0), EC 2.3.1.15
   Glycerol 3-phosphate + Myristoyl-ACP (n-C14:0ACP) => 1-tetradecanoyl-sn-glycerol 3-phosphate + Acyl carrier protein  (cytosol)
   Genes: WP_015217127.1

43. 1-tetradecanoyl-sn-glycerol 3-phosphate O-acyltransferase (n-C14:0), EC 2.3.1.51
   1-tetradecanoyl-sn-glycerol 3-phosphate + Myristoyl-ACP (n-C14:0ACP) => Acyl carrier protein + 1,2-ditetradecanoyl-sn-glycerol 3-phosphate  (cytosol)
   Genes: WP_042465968.1

44. Glycerol-3-phosphate acyltransferase (C16:0), EC 2.3.1.15
   Glycerol 3-phosphate + Palmitoyl-ACP (n-C16:0ACP) => 1-hexadecanoyl-sn-glycerol 3-phosphate + Acyl carrier protein  (cytosol)
   Genes: WP_015216885.1 or WP_015217127.1

45. 1-hexadecanoyl-sn-glycerol 3-phosphate O-acyltransferase (n-C16:0), EC 2.3.1.51
   1-hexadecanoyl-sn-glycerol 3-phosphate + Palmitoyl-ACP (n-C16:0ACP) => Acyl carrier protein + 1,2-dihexadecanoyl-sn-glycerol 3-phosphate  (cytosol)
   Genes: WP_015217132.1 or WP_042465968.1

46. Glycerol-3-phosphate acyltransferase (C16:1), EC 2.3.1.15
   Glycerol 3-phosphate + Cis-hexadec-9-enoyl-[acyl-carrier protein] (n-C16:1) => 1-hexadec-9-enoyl-sn-glycerol 3-phosphate + Acyl carrier protein  (cytosol)
   Genes: WP_015216885.1 or WP_015217127.1

47. 1-hexadec-7-enoyl-sn-glycerol 3-phosphate O-acyltransferase (n-C16:1), EC 2.3.1.51
   1-hexadec-9-enoyl-sn-glycerol 3-phosphate + Cis-hexadec-9-enoyl-[acyl-carrier protein] (n-C16:1) => Acyl carrier protein + 1,2-dihexadec-9-enoyl-sn-glycerol 3-phosphate  (cytosol)
   Genes: WP_015217132.1 or WP_042465968.1

48. Glycerol-3-phosphate acyltransferase (C18:0), EC 2.3.1.15
   Glycerol 3-phosphate + Octadecanoyl-ACP (n-C18:0ACP) => 1-octadecanoyl-sn-glycerol 3-phosphate + Acyl carrier protein  (cytosol)
   Genes: WP_015216885.1 or WP_015217127.1

49. 1-octadecanoyl-sn-glycerol 3-phosphate O-acyltransferase (n-C18:0), EC 2.3.1.51
   1-octadecanoyl-sn-glycerol 3-phosphate + Octadecanoyl-ACP (n-C18:0ACP) => Acyl carrier protein + 1,2-dioctadecanoyl-sn-glycerol 3-phosphate  (cytosol)
   Genes: WP_015217132.1 or WP_042465968.1

50. Glycerol-3-phosphate acyltransferase (C18:1), EC 2.3.1.15
   Glycerol 3-phosphate + Cis-octadec-11-enoyl-[acyl-carrier protein] (n-C18:1) => 1-octadec-11-enoyl-sn-glycerol 3-phosphate + Acyl carrier protein  (cytosol)
   Genes: WP_015216885.1 or WP_015217127.1

51. 1-octadec-7-enoyl-sn-glycerol 3-phosphate O-acyltransferase (n-C18:1), EC 2.3.1.51
   1-octadec-11-enoyl-sn-glycerol 3-phosphate + Cis-octadec-11-enoyl-[acyl-carrier protein] (n-C18:1) => Acyl carrier protein + 1,2-dioctadec-11-enoyl-sn-glycerol 3-phosphate  (cytosol)
   Genes: WP_015217132.1 or WP_042465968.1

52. CDP-diacylglycerol synthetase (n-C18:1), EC 2.7.7.41
   CTP + H+ + 1,2-dioctadec-11-enoyl-sn-glycerol 3-phosphate => CDP-1,2-dioctadec-11-enoylglycerol + Diphosphate  (cytosol)
   Genes: WP_015214728.1

53. Phosphatidylglycerol synthase (n-C18:1), EC 2.7.8.5
   CDP-1,2-dioctadec-11-enoylglycerol + Glycerol 3-phosphate => CMP + H+ + Phosphatidylglycerophosphate (dioctadec-11-enoyl, n-C18:1)  (cytosol)
   Genes: WP_042465853.1

54. Glycerol-3-phosphate dehydrogenase (NAD), EC 1.1.1.94
   Glycerol 3-phosphate + NAD+ <=> Dihydroxyacetone phosphate + H+ + NADH  (cytosol)
   Genes: WP_015214950.1 or WP_042465564.1

55. Lysophospholipase L2 (2-acylglycerophosphotidate, n-C14:0), EC 3.1.1.5
   2-tetradecanoyl-sn-glycerol 3-phosphate + H2O => Glycerol 3-phosphate + 2 H+ + Tetradecanoate (n-C14:0)  (cytosol)

56. Lysophospholipase L2 (2-acylglycerophosphotidate, n-C14:1), EC 3.1.1.5
   2-tetradec-7-enoyl-sn-glycerol 3-phosphate + H2O => Glycerol 3-phosphate + 2 H+ + Tetradecenoate (n-C14:1)  (cytosol)

57. Lysophospholipase L2 (2-acylglycerophosphotidate, n-C16:1)
   2-hexadec-9-enoyl-sn-glycerol 3-phosphate + H2O => Glycerol 3-phosphate + 2 H+ + Hexadecenoate (n-C16:1)  (cytosol)

58. Lysophospholipase L2 (2-acylglycerophosphoethanolamine, n-C16:0), EC 3.1.1.5
   2-Acyl-sn-glycero-3-phosphoethanolamine (n-C16:0) + H2O => Sn-Glycero-3-phosphoethanolamine + H+ + Hexadecanoate (n-C16:0)  (cytosol)
   Genes: WP_015214495.1

59. Glycerophosphodiester phosphodiesterase (Glycerophosphoethanolamine), EC 3.1.4.46
   Sn-Glycero-3-phosphoethanolamine + H2O => Ethanolamine + Glycerol 3-phosphate + H+  (cytosol)
   Genes: WP_015216930.1

60. Lysophospholipase L2 (2-acylglycerophosphoethanolamine, n-C18:0), EC 3.1.1.5
   2-Acyl-sn-glycero-3-phosphoethanolamine (n-C18:0) + H2O => Sn-Glycero-3-phosphoethanolamine + H+ + Octadecanoate (n-C18:0)  (cytosol)
   Genes: WP_015214495.1

61. Lysophospholipase L2 (2-acylglycerophosphoglycerol, n-C18:1)
   2-Acyl-sn-glycero-3-phosphoglycerol (n-C18:1) + H2O => Glycerophosphoglycerol + H+ + Octadecenoate (n-C18:1)  (cytosol)

62. Glycerophosphodiester phosphodiesterase (Glycerophosphoglycerol), EC 3.1.4.46
   Glycerophosphoglycerol + H2O => Glycerol + Glycerol 3-phosphate + H+  (cytosol)

63. Phosphatidylglycerol phosphate phosphatase (periplasm, n-C16:0), EC 3.1.3.27
   H2O + Phosphatidylglycerophosphate (dihexadecanoyl, n-C16:0) => Phosphatidylglycerol (dihexadecanoyl, n-C16:0) + Phosphate  (periplasm)

64. Cardiolipin synthase (periplasmic, n-C16:0)
   2 Phosphatidylglycerol (dihexadecanoyl, n-C16:0) <=> Cardiolipin (tetrahexadecanoyl, n-C16:0) + Glycerol  (periplasm)

65. Cardiolipin hydrolase (periplasm, n-C16:0)
   Cardiolipin (tetrahexadecanoyl, n-C16:0) + H2O => H+ + 1,2-dihexadecanoyl-sn-glycerol 3-phosphate + Phosphatidylglycerol (dihexadecanoyl, n-C16:0)  (periplasm)

66. Phosphatidate phosphatase (periplasmic, n-C16:0), EC 3.1.3.4
   H2O + 1,2-dihexadecanoyl-sn-glycerol 3-phosphate => 1,2-Diacyl-sn-glycerol (dihexadecanoyl, n-C16:0) + Phosphate  (periplasm)

67. Phospholipase A1 (phosphatidylglycerol, n-C16:0) (periplasm)
   H2O + Phosphatidylglycerol (dihexadecanoyl, n-C16:0) => 2-Acyl-sn-glycero-3-phosphoglycerol (n-C16:0) + H+ + Hexadecanoate (n-C16:0)  (periplasm)

68. Cardiolipin synthase (periplasmic, n-C16:1)
   2 Phosphatidylglycerol (dihexadec-9-enoyl, n-C16:1) <=> Cardiolipin (tetrahexadec-9-enoyl, n-C16:1) + Glycerol  (periplasm)

69. Cardiolipin hydrolase (periplasm, n-C16:1)
   Cardiolipin (tetrahexadec-9-enoyl, n-C16:1) + H2O => H+ + 1,2-dihexadec-9-enoyl-sn-glycerol 3-phosphate + Phosphatidylglycerol (dihexadec-9-enoyl, n-C16:1)  (periplasm)

70. Phosphatidate phosphatase (periplasmic, n-C16:1)
   H2O + 1,2-dihexadec-9-enoyl-sn-glycerol 3-phosphate => 1,2-Diacyl-sn-glycerol (dihexadec-9-enoyl, n-C16:1) + Phosphate  (periplasm)

71. Phospholipase A1 (phosphatidate, n-C16:1) (periplasm)
   H2O + 1,2-dihexadec-9-enoyl-sn-glycerol 3-phosphate => 2-hexadec-9-enoyl-sn-glycerol 3-phosphate + Hexadecenoate (n-C16:1)  (periplasm)

72. Cardiolipin synthase (periplasmic, n-C18:0)
   2 Phosphatidylglycerol (dioctadecanoyl, n-C18:0) <=> Cardiolipin (tetraoctadecanoyl, n-C18:0) + Glycerol  (periplasm)

73. Cardiolipin hydrolase (periplasm, n-C18:0)
   Cardiolipin (tetraoctadecanoyl, n-C18:0) + H2O => H+ + 1,2-dioctadecanoyl-sn-glycerol 3-phosphate + Phosphatidylglycerol (dioctadecanoyl, n-C18:0)  (periplasm)

74. Phosphatidate phosphatase (periplasmic, n-C18:0)
   H2O + 1,2-dioctadecanoyl-sn-glycerol 3-phosphate => 1,2-Diacyl-sn-glycerol (dioctadecanoyl, n-C18:0) + Phosphate  (periplasm)

75. Phospholipase A1 (phosphatidylglycerol, n-C18:0) (periplasm)
   H2O + Phosphatidylglycerol (dioctadecanoyl, n-C18:0) => 2-Acyl-sn-glycero-3-phosphoglycerol (n-C18:0) + H+ + Octadecanoate (n-C18:0)  (periplasm)

76. Phosphatidylglycerol phosphate phosphatase (periplasm, n-C16:1), EC 3.1.3.27
   H2O + Phosphatidylglycerophosphate (dihexadec-9-enoyl, n-C16:1) => Phosphatidylglycerol (dihexadec-9-enoyl, n-C16:1) + Phosphate  (periplasm)

77. Phosphatidylglycerol phosphate phosphatase (periplasm, n-C18:0), EC 3.1.3.27
   H2O + Phosphatidylglycerophosphate (dioctadecanoyl, n-C18:0) => Phosphatidylglycerol (dioctadecanoyl, n-C18:0) + Phosphate  (periplasm)

78. Phosphatidylglycerol phosphate phosphatase (periplasm, n-C18:1), EC 3.1.3.27
   H2O + Phosphatidylglycerophosphate (dioctadec-11-enoyl, n-C18:1) => Phosphatidylglycerol (dioctadec-11-enoyl, n-C18:1) + Phosphate  (periplasm)

79. Phospholipase A1 (phosphatidylglycerol, n-C18:1) (periplasm)
   H2O + Phosphatidylglycerol (dioctadec-11-enoyl, n-C18:1) => 2-Acyl-sn-glycero-3-phosphoglycerol (n-C18:1) + H+ + Octadecenoate (n-C18:1)  (periplasm)

80. Phospholipase A1 (phosphatidate, n-C12:0) (periplasm), EC 3.1.1.32
   H2O + 1,2-didodecanoyl-sn-glycerol 3-phosphate => 2-dodecanoyl-sn-glycerol 3-phosphate + Dodecanoate (n-C12:0)  (periplasm)

81. Phospholipase A1 (phosphatidate, n-C14:0) (periplasm), EC 3.1.1.32
   H2O + 1,2-ditetradecanoyl-sn-glycerol 3-phosphate => 2-tetradecanoyl-sn-glycerol 3-phosphate + Tetradecanoate (n-C14:0)  (periplasm)

82. Phospholipase A1 (phosphatidate, n-C14:1) (periplasm), EC 3.1.1.32
   H2O + 1,2-ditetradec-7-enoyl-sn-glycerol 3-phosphate => 2-tetradec-7-enoyl-sn-glycerol 3-phosphate + Tetradecenoate (n-C14:1)  (periplasm)

83. Phospholipase A1 (phosphatidylethanolamine, n-C12:0) (periplasm)
   H2O + Phosphatidylethanolamine (didodecanoyl, n-C12:0) => 2-Acyl-sn-glycero-3-phosphoethanolamine (n-C12:0) + Dodecanoate (n-C12:0) + H+  (periplasm)

84. Phospholipase A1 (phosphatidylethanolamine, n-C14:0) (periplasm)
   H2O + Phosphatidylethanolamine (ditetradecanoyl, n-C14:0) => 2-Acyl-sn-glycero-3-phosphoethanolamine (n-C14:0) + H+ + Tetradecanoate (n-C14:0)  (periplasm)

85. Phospholipase A1 (phosphatidylethanolamine, n-C14:1) (periplasm)
   H2O + Phosphatidylethanolamine (ditetradec-7-enoyl, n-C14:1) => 2-Acyl-sn-glycero-3-phosphoethanolamine (n-C14:1) + H+ + Tetradecenoate (n-C14:1)  (periplasm)

86. Phospholipase A1 (phosphatidylethanolamine, n-C16:0) (periplasm), EC 3.1.1.32
   H2O + Phosphatidylethanolamine (dihexadecanoyl, n-C16:0) => 2-Acyl-sn-glycero-3-phosphoethanolamine (n-C16:0) + H+ + Hexadecanoate (n-C16:0)  (periplasm)

87. Phospholipase A1 (phosphatidylethanolamine, n-C18:0) (periplasm), EC 3.1.1.32
   H2O + Phosphatidylethanolamine (dioctadecanoyl, n-C18:0) => 2-Acyl-sn-glycero-3-phosphoethanolamine (n-C18:0) + H+ + Octadecanoate (n-C18:0)  (periplasm)

88. Phospholipase A1 (phosphatidylethanolamine, n-C18:1) (periplasm)
   H2O + Phosphatidylethanolamine (dioctadec-11-enoyl, n-C18:1) => 2-Acyl-sn-glycero-3-phosphoethanolamine (n-C18:1) + H+ + Octadecenoate (n-C18:1)  (periplasm)

Genes: WP_015213965.1, WP_042465968.1, WP_015217127.1, WP_015217132.1, WP_015216304.1, WP_015216636.1, WP_015214728.1, WP_015216885.1, WP_015214950.1, WP_042465564.1, WP_015216930.1, WP_015214495.1, WP_042465853.1